L-leucine biosynthesis in Spirilliplanes yamanashiensis

Class: Amino-acid biosynthesis. Proteins placed by automatic annotation (unreviewed entries).

Sub-pathway: L-leucine from 3-methyl-2-oxobutanoate
Step 1 of 4: 2-isopropylmalate synthase (EC 2.3.3.13). Genes: leuA_2 (Sya03_16620, A0A8J4DIU1)
  3-methyl-2-oxobutanoate + acetyl-CoA + H2O = (2S)-2-isopropylmalate + CoA + H(+) [RHEA:21524]
Step 2 of 4: 3-isopropylmalate dehydratase (EC 4.2.1.33). Genes: leuD (Sya03_07610, A0A8J4DHB0), leuC (Sya03_07600, A0A8J4DHL0)
  (2R,3S)-3-isopropylmalate = (2S)-2-isopropylmalate [RHEA:32287]
Step 4 of 4: branched-chain-amino-acid transaminase (EC 2.6.1.42). Genes: ilvE1 (Sya03_07340, A0A8J3Y4P7)
  L-isoleucine + 2-oxoglutarate = (S)-3-methyl-2-oxopentanoate + L-glutamate [RHEA:24801]
  L-valine + 2-oxoglutarate = 3-methyl-2-oxobutanoate + L-glutamate [RHEA:24813]
  L-leucine + 2-oxoglutarate = 4-methyl-2-oxopentanoate + L-glutamate [RHEA:18321]
